# Carbohydrate metabolism > trehalose metabolism

Organism: Vanilla planifolia
Source: MapMan bin assignment (PLAZA 5.0)

Carbohydrate metabolism > trehalose metabolism > trehalose-6-phosphate synthase (1):
HPP92_009093

Carbohydrate metabolism > trehalose metabolism > trehalose-6-phosphate phosphatase (8):
HPP92_004302, HPP92_006002, HPP92_009243, HPP92_011228, HPP92_019312, HPP92_027252, HPP92_027418, HPP92_027685

Carbohydrate metabolism > trehalose metabolism > trehalase (1):
HPP92_014452

Identifier: 3.3
Parent bin: Carbohydrate metabolism
Child terms with annotated genes: Carbohydrate metabolism > trehalose metabolism > trehalose-6-phosphate synthase (1); Carbohydrate metabolism > trehalose metabolism > trehalose-6-phosphate phosphatase (8); Carbohydrate metabolism > trehalose metabolism > trehalase (1)
